One subsystem of EMBL GEMs Rhodospirillum rubrum ATCC 11170, a genome-scale metabolic model of Rhodospirillum rubrum ATCC 11170: 20 reactions and 24 genes.
The model file names no subsystems; reactions are grouped by the subsystem or pathway that their identifiers have in BiGG, VMH, KEGG or MetaCyc, so a group may be only a fragment of its pathway.

1. Adenylosuccinate synthase, EC 6.3.4.4
   L-Aspartate + GTP + IMP -> N6-(1,2-Dicarboxyethyl)-AMP + GDP + 2 H+ + Phosphate  (cytosol)
   Genes: YP_426194.1 or YP_427051.1

2. Adenylsuccinate lyase, EC 4.3.2.2
   N6-(1,2-Dicarboxyethyl)-AMP <-> AMP + Fumarate  (cytosol)
   Genes: YP_425807.1 or YP_427050.1

3. Adenylosuccinate lyase, EC 4.3.2.2
   (S)-2-[5-Amino-1-(5-phospho-D-ribosyl)imidazole-4-carboxamido]succinate <-> 5-Amino-1-(5-Phospho-D-ribosyl)imidazole-4-carboxamide + Fumarate  (cytosol)
   Genes: YP_425807.1 or YP_427050.1

4. Phosphoribosylaminoimidazolecarboxamide formyltransferase, EC 2.1.2.3
   10-Formyltetrahydrofolate + 5-Amino-1-(5-Phospho-D-ribosyl)imidazole-4-carboxamide <-> 5-Formamido-1-(5-phospho-D-ribosyl)imidazole-4-carboxamide + 5,6,7,8-Tetrahydrofolate  (cytosol)
   Genes: YP_428736.1

5. IMP cyclohydrolase, EC 3.5.4.10
   H2O + IMP <-> 5-Formamido-1-(5-phospho-D-ribosyl)imidazole-4-carboxamide  (cytosol)
   Genes: YP_428736.1

6. Phosphoribosylglycinamide formyltransferase, EC 2.1.2.2
   10-Formyltetrahydrofolate + N1-(5-Phospho-D-ribosyl)glycinamide <-> N2-Formyl-N1-(5-phospho-D-ribosyl)glycinamide + H+ + 5,6,7,8-Tetrahydrofolate  (cytosol)
   Genes: YP_427255.1

7. Phosphoribosylformylglycinamidine synthase, EC 6.3.5.3
   ATP + N2-Formyl-N1-(5-phospho-D-ribosyl)glycinamide + L-Glutamine + H2O -> ADP + 2-(Formamido)-N1-(5-phospho-D-ribosyl)acetamidine + L-Glutamate + H+ + Phosphate  (cytosol)
   Genes: YP_425799.1 or YP_425800.1

8. Phosphoribosylaminoimidazole synthase, EC 6.3.3.1
   ATP + 2-(Formamido)-N1-(5-phospho-D-ribosyl)acetamidine -> ADP + 5-amino-1-(5-phospho-D-ribosyl)imidazole + 2 H+ + Phosphate  (cytosol)
   Genes: YP_427254.1

9. Aspartate carbamoyltransferase, EC 2.1.3.2
   L-Aspartate + Carbamoyl phosphate -> N-Carbamoyl-L-aspartate + H+ + Phosphate  (cytosol)
   Genes: YP_428272.1

10. Dihydroorotase, EC 3.5.2.3
   (S)-Dihydroorotate + H2O <-> N-Carbamoyl-L-aspartate + H+  (cytosol)
   Genes: YP_428020.1 or YP_428273.1

11. CTP synthase (glutamine), EC 6.3.4.2
   ATP + L-Glutamine + H2O + UTP -> ADP + CTP + L-Glutamate + 2 H+ + Phosphate  (cytosol)
   Genes: YP_426974.1

12. Dihydroorotic acid (menaquinone-8)
   (S)-Dihydroorotate + Menaquinone 8 -> Menaquinol 8 + Orotate  (cytosol)

13. Orotate phosphoribosyltransferase, EC 2.4.2.10
   Orotidine 5'-phosphate + Diphosphate <-> Orotate + 5-Phospho-alpha-D-ribose 1-diphosphate  (cytosol)
   Genes: YP_427594.1

14. Glutamine phosphoribosyldiphosphate amidotransferase, EC 2.4.2.14
   L-Glutamine + H2O + 5-Phospho-alpha-D-ribose 1-diphosphate -> L-Glutamate + Diphosphate + 5-Phospho-beta-D-ribosylamine  (cytosol)
   Genes: YP_425496.1

15. Phosphoribosylglycinamide synthase, EC 6.3.4.13
   ATP + Glycine + 5-Phospho-beta-D-ribosylamine <-> ADP + N1-(5-Phospho-D-ribosyl)glycinamide + H+ + Phosphate  (cytosol)
   Genes: YP_425737.1 or YP_427254.1

16. IMP dehydrogenase, EC 1.1.1.205
   H2O + IMP + NAD+ -> H+ + NADH + Xanthosine 5'-phosphate  (cytosol)
   Genes: YP_425336.1 or YP_427045.1 or YP_428825.1

17. GMP synthase, EC 6.3.5.2
   ATP + Ammonium + Xanthosine 5'-phosphate -> AMP + GMP + 2 H+ + Diphosphate  (cytosol)
   Genes: YP_425447.1 or YP_428593.1

18. GMP synthase, EC 6.3.5.2
   ATP + L-Glutamine + H2O + Xanthosine 5'-phosphate -> AMP + L-Glutamate + GMP + 2 H+ + Diphosphate  (cytosol)
   Genes: YP_425447.1 or YP_428593.1

19. Orotidine-5'-phosphate decarboxylase, EC 4.1.1.23
   H+ + Orotidine 5'-phosphate -> CO2 + UMP  (cytosol)
   Genes: YP_428505.1

20. Phosphoribosylaminoimidazolesuccinocarboxamide synthase, EC 6.3.2.6
   5-amino-1-(5-phospho-D-ribosyl)imidazole-4-carboxylate + L-Aspartate + ATP -> (S)-2-[5-Amino-1-(5-phospho-D-ribosyl)imidazole-4-carboxamido]succinate + ADP + H+ + Phosphate  (cytosol)
   Genes: YP_425410.1 or YP_425802.2

Genes: YP_425807.1, YP_427050.1, YP_426194.1, YP_427051.1, YP_428736.1, YP_428272.1, YP_426974.1, YP_428020.1, YP_428273.1, YP_427255.1, YP_425496.1, YP_425447.1, YP_428593.1, YP_425336.1, YP_427045.1, YP_428825.1, YP_428505.1, YP_427594.1, YP_425737.1, YP_427254.1, YP_425410.1, YP_425802.2, YP_425799.1, YP_425800.1

Subsystem: Purine and Pyrimidine Biosynthesis